2-deoxy-D-ribose 1-phosphate degradation in Lacibacter luteus

Class: Carbohydrate degradation. Proteins placed by automatic annotation (unreviewed entries).

Sub-pathway: D-glyceraldehyde 3-phosphate and acetaldehyde from 2-deoxy-alpha-D-ribose 1-phosphate
Step 2 of 2: deoxyribose-phosphate aldolase (EC 4.1.2.4). Genes: deoC (ESA94_20830, A0A4Q1CD98)
  2-deoxy-D-ribose 5-phosphate = D-glyceraldehyde 3-phosphate + acetaldehyde [RHEA:12821]
